RNA processing > mRNA silencing > miRNA pathway > AGO1-regulatory protein (SQN)
Allium sativum, MapMan bin assignment (PLAZA 5.0)

Identifier: 16.9.2.8
Parent bin: RNA processing > mRNA silencing > miRNA pathway

Genes assigned to this bin (1):
- Asa7G05323
